Pyridoxal 5'-phosphate salvage in Tetracentron sinense

Class: Cofactor metabolism. Proteins placed by automatic annotation (unreviewed entries).

Sub-pathway: pyridoxal 5'-phosphate from pyridoxamine 5'-phosphate
Step 1 of 1: NAD(P)H-hydrate epimerase (EC 5.1.99.6). Genes: HHK36_009564 (A0A834ZJ65)
  (6R)-NADHX = (6S)-NADHX [RHEA:32215]
  (6R)-NADPHX = (6S)-NADPHX [RHEA:32227]
Step 1 of 1: NAD(P)H-hydrate epimerase (EC 5.1.99.6). Genes: HHK36_008151 (A0A834ZLY2)
  (6R)-NADPHX = (6S)-NADPHX [RHEA:32227]
  (6R)-NADHX = (6S)-NADHX [RHEA:32215]

Not placed at a step:
Other members. Genes: HHK36_027454 (A0A834YD93)
